Sorghum bicolor: enzymatic reactions outside pathways, EC 1.13

Source: SorghumCyc

Reactions:
- 9'-cis-neoxanthin + O2 <=> 2-cis,4-trans-xanthoxin + (3S,5R,6R)-5,6-dihydroxy-6,7-didehydro-5,6-dihydro-12'-apo-β-caroten-12'-al (EC 1.13.11.51; RXN-7975)
   enzyme: unnamed (annotated "carotene catabolic process"), encoded by Sb06g024560.1 (SB06G024560.1)
- 9-cis-violaxanthin + O2 <=> 2-cis,4-trans-xanthoxin + (3S,5R,6S)-5,6-epoxy-3-hydroxy-5,6-dihydro-12'-apo-β-caroten-12'-al (EC 1.13.11.51; RXN-7974)
   enzyme: unnamed (annotated "carotene catabolic process"), encoded by Sb06g024560.1 (SB06G024560.1)
- a 9-cis-epoxycarotenoid + O2 <=> 2-cis,4-trans-xanthoxin + a 12'-apo-carotenal (EC 1.13.11.51; RXN-7973)
   enzyme: unnamed (annotated "carotene catabolic process"), encoded by Sb06g024560.1 (SB06G024560.1)
